Siroheme biosynthesis in Pedobacter psychrodurus

Class: Porphyrin-containing compound metabolism. Proteins placed by automatic annotation (unreviewed entries).

Sub-pathway: sirohydrochlorin from precorrin-2
Step 1 of 1: precorrin-2 dehydrogenase (EC 1.3.1.76). Genes: EZ456_19865 (A0A4R0PP32)
  precorrin-2 + NAD(+) = sirohydrochlorin + NADH + 2 H(+) [RHEA:15613]
